One subsystem of EMBL GEMs Bacillus mannanilyticus JCM 10596, a genome-scale metabolic model of Bacillus mannanilyticus JCM 10596: 5 reactions and 2 genes.
The model file names no subsystems; reactions are grouped by the subsystem or pathway that their identifiers have in BiGG, VMH, KEGG or MetaCyc, so a group may be only a fragment of its pathway.

1. 4 Hydroxyphenylpyruvateoxygen oxidoreductase, EC 1.13.11.27
   3-(4-Hydroxyphenyl)pyruvate + O2 → CO2 + Homogentisate  (cytosol)
   Genes: WP_025025477.1

2. Homogentisateoxygen 1 2 oxidoreductase  decyclizing, EC 1.13.11.5
   O2 + Homogentisate → H+ + 4 Maleylacetoacetate  (cytosol)

3. Maleylacetoacetate isomerase, EC 5.2.1.2
   4 Maleylacetoacetate → 4 Fumarylacetoacetate  (cytosol)

4. Fumarylacetoacetase, EC 3.7.1.2
   H2O + 4 Fumarylacetoacetate → Acetoacetate + Fumarate + H+  (cytosol)
   Genes: WP_051541090.1

5. 2-hydroxyhepta-2,4-diene-1,7-dioate isomerase
   2-Hydroxyhepta-2-4-dienedioate ⇌ 2-Oxohept-3-ene-1,7-dioate  (cytosol)
   Genes: WP_051541090.1

Subsystem: Tyrosine metabolism